Coenzyme metabolism > iron-sulfur cluster assembly machinery > cytosolic CIA system > assembly phase > electron donor complex > component DRE2
Hordeum vulgare, MapMan bin assignment (PLAZA 5.0)

Identifier: 7.11.3.1.1.1
Parent bin: Coenzyme metabolism > iron-sulfur cluster assembly machinery > cytosolic CIA system > assembly phase > electron donor complex

Genes assigned to this bin (1):
- Horvu_MOREX_2H01G749600
